L-isoleucine biosynthesis in Paramicrobacterium humi

Class: Amino-acid biosynthesis. Proteins placed by automatic annotation (unreviewed entries).

Sub-pathway: L-isoleucine from 2-oxobutanoate
Step 1 of 4: acetolactate synthase (EC 2.2.1.6). Genes: SAMN04489806_3196 (A0A1H4TFR2), SAMN04489806_3195 (A0A1H4TGA6)
  2 pyruvate + H(+) = (2S)-2-acetolactate + CO2 [RHEA:25249]
Step 2 of 4: ketol-acid reductoisomerase (NADP(+)) (EC 1.1.1.86); ketol-acid reductoisomerase [NAD(P)(+)] (EC 1.1.1.383). Genes: ilvC (SAMN04489806_3197, A0A1H4TFZ8)
  (2R)-2,3-dihydroxy-3-methylbutanoate + NADP(+) = (2S)-2-acetolactate + NADPH + H(+) [RHEA:22068]
  (2R,3R)-2,3-dihydroxy-3-methylpentanoate + NADP(+) = (S)-2-ethyl-2-hydroxy-3-oxobutanoate + NADPH + H(+) [RHEA:13493]
Step 3 of 4: dihydroxy-acid dehydratase (EC 4.2.1.9). Genes: ilvD (SAMN04489806_0951, A0A1H4JZY7)
  (2R)-2,3-dihydroxy-3-methylbutanoate = 3-methyl-2-oxobutanoate + H2O [RHEA:24809]
  (2R,3R)-2,3-dihydroxy-3-methylpentanoate = (S)-3-methyl-2-oxopentanoate + H2O [RHEA:27694]
Step 3 of 4: dihydroxy-acid dehydratase (EC 4.2.1.9). Genes: ilvD (SAMN04489806_3194, A0A1H4TG35)
  (2R,3R)-2,3-dihydroxy-3-methylpentanoate = (S)-3-methyl-2-oxopentanoate + H2O [RHEA:27694]
  (2R)-2,3-dihydroxy-3-methylbutanoate = 3-methyl-2-oxobutanoate + H2O [RHEA:24809]
Step 4 of 4: branched-chain-amino-acid transaminase (EC 2.6.1.42). Genes: SAMN04489806_3202 (A0A1H4TGT5)
  L-valine + 2-oxoglutarate = 3-methyl-2-oxobutanoate + L-glutamate [RHEA:24813]
  L-leucine + 2-oxoglutarate = 4-methyl-2-oxopentanoate + L-glutamate [RHEA:18321]
  L-isoleucine + 2-oxoglutarate = (S)-3-methyl-2-oxopentanoate + L-glutamate [RHEA:24801]
